1-deoxy-D-xylulose 5-phosphate biosynthesis in Mesorhizobium wenxiniae

Class: Metabolic intermediate biosynthesis. Proteins placed by automatic annotation (unreviewed entries).

Sub-pathway: 1-deoxy-D-xylulose 5-phosphate from D-glyceraldehyde 3-phosphate and pyruvate
Step 1 of 1: 1-deoxy-D-xylulose-5-phosphate synthase (EC 2.2.1.7). Genes: dxs (CIT31_08900, A0A271KKI0)
  D-glyceraldehyde 3-phosphate + pyruvate + H(+) = 1-deoxy-D-xylulose 5-phosphate + CO2 [RHEA:12605]
